# Dioxin degradation - Pseudodesulfovibrio piezophilus
KEGG pathway dpi00621
Organism: Pseudodesulfovibrio piezophilus (Prokaryotes > Bacteria > Thermodesulfobacteriota > Pseudodesulfovibrio)
Projected from a reference pathway through KEGG orthologs, so not all of it need apply to this organism.
Class: Metabolism > Xenobiotics biodegradation and metabolism

[Reactions]
4-Hydroxy-2-oxopentanoate => Pyruvate + Acetaldehyde. Acetaldehyde + Pyruvate <=> 4-Hydroxy-2-oxopentanoate (R00750, EC 4.1.3.39). Catalysed by 4-hydroxy 2-oxovalerate aldolase: nahM (BN4_11362).
2-Hydroxymuconate <=> gamma-Oxalocrotonate (R03966, EC 5.3.2.6). Catalysed by 4-oxalocrotonate tautomerase: BN4_11096, BN4_11733.
